Protein homeostasis > protein quality control > ER Quality Control (ERQC) machinery > calnexin/calreticulin chaperone system > UDP-glucose glycoprotein glucosyltransferase (UGGT)
Lactuca sativa, MapMan bin assignment (PLAZA 5.0)

Identifier: 19.1.1.1.2
Parent bin: Protein homeostasis > protein quality control > ER Quality Control (ERQC) machinery > calnexin/calreticulin chaperone system

Genes assigned to this bin (1):
- Lsat_1_v5_gn_9_118481
